MapMan bin: RNA biosynthesis > transcriptional regulation > transcription factor (TIFY)
Species: Carpinus fangiana
Database: MapMan bin assignment (PLAZA 5.0)
Identifier: 15.5.43
Parent bin: RNA biosynthesis > transcriptional regulation

Genes assigned to this bin (7):
- Cfa009427
- Cfa000931
- Cfa002963
- Cfa021484
- Cfa003512
- Cfa004494
- Cfa019631
